Purine nucleoside salvage in Leptospira tipperaryensis

Class: Purine metabolism. Proteins placed by automatic annotation (unreviewed entries).

Member: purine-nucleoside phosphorylase (EC 2.4.2.1). Genes: A0128_18870 (A0A1D7V1K0)
  a purine D-ribonucleoside + phosphate = a purine nucleobase + alpha-D-ribose 1-phosphate [RHEA:19805]
